Organism: Rattus norvegicus (translated from human by orthology)

Regulation collected from pathway and interaction resources:
- Phosphorylation at Ser147 by A0A8I6A2T9 [PhosphoSite, REACH, RLIMS-P, SIGNOR, Sparser; PMID 12872159, 16999872, 20361981, 28007610, 29597073, 32075774]; Pak1 [PhosphoSite, SIGNOR; PMID 12872159]; Prkaa1 [PhosphoSite, RLIMS-P, SIGNOR; PMID 23291169]; Prkag2 [SIGNOR; PMID 23291169]; Prkag1 [SIGNOR; PMID 23291169]; A6JVW1 [SIGNOR; PMID 23291169]; Prkab1 [SIGNOR; PMID 23291169]; A0A0G2JVK3 [SIGNOR; PMID 23291169]; Prkaa2 [SIGNOR; PMID 23291169]; A6HPB6 [PhosphoSite]
- Phosphorylation at Ser412 by Mapk8 [SIGNOR; PMID 16984892]

Target: Ctbp1
Identifier: Q9Z2F5
Protein name: C-terminal-binding protein 1